KBase model GCF_000008665.1: Fatty acid elongation
Organism: Archaeoglobus fulgidus DSM 4304
18 reactions and 17 genes.
The model file names no subsystems; reactions are grouped by the subsystem or pathway that their identifiers have in BiGG, VMH, KEGG or MetaCyc, so a group may be only a fragment of its pathway.

reaction | equation | compartment | EC | gene rule | PMID
rxn03239_c0: (S)-3-Hydroxyhexadecanoyl-CoA:NAD+ oxidoreductase | NAD + (S)-3-Hydroxyhexadecanoyl-CoA ⇌ NADH + H+ + 3-Oxopalmitoyl-CoA | cytosol | 1.1.1.211, 1.1.1.35 | AF_RS05670 and AF_RS06105 and AF_RS05195 and AF_RS01440 and AF_RS02205 and AF_RS00075 and AF_RS06030 and AF_RS11460 | -
rxn02804_c0: myristoyl-CoA:acetylCoA C-myristoyltransferase | Acetyl-CoA + Myristoyl-CoA ⇌ CoA + 3-Oxopalmitoyl-CoA | cytosol | 2.3.1.155, 2.3.1.16 | AF_RS06065 and AF_RS05210 and AF_RS11295 and AF_RS00660 | -
rxn03248_c0: Hexanoyl-CoA:acetyl-CoA C-acyltransferase | Acetyl-CoA + Hexanoyl-CoA ⇌ CoA + 3-Oxooctanoyl-CoA | cytosol | 2.3.1.16 | AF_RS06065 and AF_RS05210 and AF_RS00660 and AF_RS11295 | -
rxn03246_c0: (S)-Hydroxyoctanoyl-CoA:NAD+ oxidoreductase | NAD + (S)-Hydroxyoctanoyl-CoA ⇌ NADH + H+ + 3-Oxooctanoyl-CoA | cytosol | 1.1.1.211, 1.1.1.35 | AF_RS05670 and AF_RS05195 and AF_RS01440 and AF_RS06105 and AF_RS02205 and AF_RS00075 and AF_RS06030 and AF_RS11460 | -
rxn03245_c0: (S)-Hydroxydecanoyl-CoA hydro-lyase | (S)-Hydroxydecanoyl-CoA ⇌ H2O + (2E)-Decenoyl-CoA | cytosol | 4.2.1.17, 4.2.1.74 | AF_RS08255 and AF_RS03480 and AF_RS04875 and AF_RS12250 | -
rxn02911_c0: (S)-3-Hydroxydodecanoyl-CoA hydro-lyase | (S)-3-Hydroxydodecanoyl-CoA ⇌ H2O + (2E)-Dodecenoyl-CoA | cytosol | 4.2.1.17, 4.2.1.74 | AF_RS08255 and AF_RS03480 and AF_RS04875 and AF_RS12250 | -
rxn06777_c0: (S)-3-Hydroxytetradecanoyl-CoA:NAD+ oxidoreductase | NAD + (S)-3-Hydroxytetradecanoyl-CoA ⇌ NADH + H+ + 3-Oxotetradecanoyl-CoA | cytosol | 1.1.1.211, 1.1.1.35 | AF_RS05670 and AF_RS06105 and AF_RS01440 and AF_RS05195 and AF_RS02205 and AF_RS00075 and AF_RS06030 and AF_RS11460 | -
rxn06510_c0: Lauroyl-CoA:acetyl-CoA C-acyltransferase | Acetyl-CoA + Lauroyl-CoA ⇌ CoA + 3-Oxotetradecanoyl-CoA | cytosol | 2.3.1.16 | AF_RS06065 and AF_RS05210 and AF_RS11295 and AF_RS00660 | -
rxn03240_c0: (S)-3-Hydroxyhexadecanoyl-CoA hydro-lyase | (S)-3-Hydroxyhexadecanoyl-CoA ⇌ H2O + (2E)-Hexadecenoyl-CoA | cytosol | 4.2.1.17, 4.2.1.74 | AF_RS08255 and AF_RS03480 and AF_RS04875 and AF_RS12250 | -
rxn03244_c0: (S)-Hydroxydecanoyl-CoA:NAD+ oxidoreductase | NAD + (S)-Hydroxydecanoyl-CoA ⇌ NADH + H+ + 3-Oxodecanoyl-CoA | cytosol | 1.1.1.211, 1.1.1.35 | AF_RS05670 and AF_RS06105 and AF_RS01440 and AF_RS05195 and AF_RS02205 and AF_RS00075 and AF_RS06030 and AF_RS11460 | -
rxn02680_c0: Octanoyl-CoA:acetyl-CoA C-acyltransferase | Acetyl-CoA + Octanoyl-CoA ⇌ CoA + 3-Oxodecanoyl-CoA | cytosol | 2.3.1.16 | AF_RS06065 and AF_RS05210 and AF_RS11295 and AF_RS00660 | -
rxn03247_c0: (S)-Hydroxyoctanoyl-CoA hydro-lyase | (S)-Hydroxyoctanoyl-CoA ⇌ H2O + (2E)-Octenoyl-CoA | cytosol | 4.2.1.17, 4.2.1.74 | AF_RS08255 and AF_RS03480 and AF_RS04875 and AF_RS12250 | -
rxn03243_c0: Decanoyl-CoA:acetyl-CoA C-acyltransferase | Acetyl-CoA + Decanoyl-CoA ⇌ CoA + 3-Oxododecanoyl-CoA | cytosol | 2.3.1.16 | AF_RS06065 and AF_RS05210 and AF_RS11295 and AF_RS00660 | -
rxn03242_c0: (S)-3-Hydroxydodecanoyl-CoA:NAD+ oxidoreductase | NAD + (S)-3-Hydroxydodecanoyl-CoA ⇌ NADH + H+ + 3-Oxododecanoyl-CoA | cytosol | 1.1.1.211, 1.1.1.35 | AF_RS05670 and AF_RS06105 and AF_RS01440 and AF_RS05195 and AF_RS02205 and AF_RS00075 and AF_RS06030 and AF_RS11460 | -
rxn03249_c0: (S)-Hydroxyhexanoyl-CoA:NAD+ oxidoreductase | NAD + (S)-Hydroxyhexanoyl-CoA ⇌ NADH + H+ + 3-Oxohexanoyl-CoA | cytosol | 1.1.1.211, 1.1.1.35 | AF_RS05670 and AF_RS05195 and AF_RS01440 and AF_RS06105 and AF_RS02205 and AF_RS00075 and AF_RS06030 and AF_RS11460 | -
rxn00874_c0: butanoyl-CoA:acetyl-CoA C-butanoyltransferase | Acetyl-CoA + Butyryl-CoA ⇌ CoA + 3-Oxohexanoyl-CoA | cytosol | 2.3.1.16, 2.3.1.9 | (AF_RS06065 and AF_RS11295 and AF_RS00660 and AF_RS05210) or (AF_RS00080 and AF_RS06065 and AF_RS05210 and AF_RS11295) | -
rxn03241_c0: (S)-3-Hydroxytetradecanoyl-CoA hydro-lyase | (S)-3-Hydroxytetradecanoyl-CoA ⇌ H2O + (2E)-Tetradecenoyl-CoA | cytosol | 4.2.1.17, 4.2.1.74 | AF_RS08255 and AF_RS03480 and AF_RS04875 and AF_RS12250 | -
rxn03250_c0: (S)-Hydroxyhexanoyl-CoA hydro-lyase | (S)-Hydroxyhexanoyl-CoA → H2O + (2E)-Hexenoyl-CoA | cytosol | 4.2.1.-, 4.2.1.17, 4.2.1.74 | - | -